A KEGG organism pathway
Organism: Bartonella alsatica (Prokaryotes > Bacteria > Alphaproteobacteria > Bartonella)
Derived from the reference map by orthology, which does not show that the pathway is active here.

[Genes]
HWV54_04700: RNA pyrophosphohydrolase [K08311; EC 3.6.1.-]
HWV54_00455: ribonuclease E/G [K08300; EC 3.1.26.12]
eno (HWV54_06300): phosphopyruvate hydratase [K01689; EC 4.2.1.11]
pnp (HWV54_04925): polyribonucleotide nucleotidyltransferase [K00962; EC 2.7.7.8]
HWV54_01120: DEAD/DEAH box helicase [K11927; EC 5.6.2.7]
rnr (HWV54_06555): ribonuclease R [K12573; EC 3.1.13.1]
rho (HWV54_03955): transcription termination factor Rho [K03628]
HWV54_00420: ribonuclease J [K12574; EC 3.1.-.-]
dnaK (HWV54_04250): molecular chaperone DnaK [K04043]
groL (HWV54_02650): chaperonin GroEL [K04077; EC 5.6.1.7]
hfq (HWV54_06800): RNA chaperone Hfq [K03666]
HWV54_00715: RNA degradosome polyphosphate kinase [K00937; EC 2.7.4.1]
HWV54_01725: CCA tRNA nucleotidyltransferase [K00970; EC 2.7.7.19]

The pathway described above: RNA degradation - Bartonella alsatica
KEGG pathway bals03018
Class: Genetic Information Processing > Folding, sorting and degradation
